Target: Skic3
Organism: Mus musculus (translated from human by orthology)
Identifier: F8VPK0
Protein name: Superkiller complex protein 3

Regulation collected from pathway and interaction resources:
1. Binding partners, no direction known: Smad9 [HPRD, SPIKE; PMID 15231748]